Mitochondrial fatty acid beta-oxidation in Fregetta grallaria

Class: Lipid metabolism. Proteins placed by automatic annotation (unreviewed entries).

Member: long-chain-acyl-CoA dehydrogenase (EC 1.3.8.8). Genes: Acadl (FREGRA_R07990, A0A7L3YHX6)
  hexanoyl-CoA + oxidized [electron-transfer flavoprotein] + H(+) = (2E)-hexenoyl-CoA + reduced [electron-transfer flavoprotein] [RHEA:43464]
  oxidized [electron-transfer flavoprotein] + hexadecanoyl-CoA + H(+) = (2E)-hexadecenoyl-CoA + reduced [electron-transfer flavoprotein] [RHEA:43448]
  tetradecanoyl-CoA + oxidized [electron-transfer flavoprotein] + H(+) = (2E)-tetradecenoyl-CoA + reduced [electron-transfer flavoprotein] [RHEA:47316]
  dodecanoyl-CoA + oxidized [electron-transfer flavoprotein] + H(+) = (2E)-dodecenoyl-CoA + reduced [electron-transfer flavoprotein] [RHEA:47296]
  decanoyl-CoA + oxidized [electron-transfer flavoprotein] + H(+) = (2E)-decenoyl-CoA + reduced [electron-transfer flavoprotein] [RHEA:48176]
  octanoyl-CoA + oxidized [electron-transfer flavoprotein] + H(+) = (2E)-octenoyl-CoA + reduced [electron-transfer flavoprotein] [RHEA:48180]
  eicosanoyl-CoA + oxidized [electron-transfer flavoprotein] + H(+) = (2E)-eicosenoyl-CoA + reduced [electron-transfer flavoprotein] [RHEA:47236]
  a long-chain 2,3-saturated fatty acyl-CoA + oxidized [electron-transfer flavoprotein] + H(+) = a long-chain (2E)-enoyl-CoA + reduced [electron-transfer flavoprotein] [RHEA:17721]
  octadecanoyl-CoA + oxidized [electron-transfer flavoprotein] + H(+) = (2E)-octadecenoyl-CoA + reduced [electron-transfer flavoprotein] [RHEA:47240]
  oxidized [electron-transfer flavoprotein] + (9Z)-octadecenoyl-CoA + H(+) = (2E,9Z)-octadecadienoyl-CoA + reduced [electron-transfer flavoprotein] [RHEA:47300]
  (5Z)-tetradecenoyl-CoA + oxidized [electron-transfer flavoprotein] + H(+) = (2E,5Z)-tetradecadienoyl-CoA + reduced [electron-transfer flavoprotein] [RHEA:47448]
  docosanoyl-CoA + oxidized [electron-transfer flavoprotein] + H(+) = (2E)-docosenoyl-CoA + reduced [electron-transfer flavoprotein] [RHEA:47228]
  tetracosanoyl-CoA + oxidized [electron-transfer flavoprotein] + H(+) = (2E)-tetracosenoyl-CoA + reduced [electron-transfer flavoprotein] [RHEA:47232]
